Tricarboxylic acid cycle in Perca fluviatilis

Class: Carbohydrate metabolism. Proteins placed by automatic annotation (unreviewed entries).

Sub-pathway: isocitrate from oxaloacetate
Step 1 of 2: citrate synthase (unknown stereospecificity) (EC 2.3.3.16); citrate (Si)-synthase (EC 2.3.3.1). Genes: PFLUV_G00054550 (A0A6A5FII1)
  oxaloacetate + acetyl-CoA + H2O = citrate + CoA + H(+) [RHEA:16845]
Step 2 of 2: aconitate hydratase (EC 4.2.1.3). Genes: PFLUV_G00173610 (A0A6A5DWR1), PFLUV_G00246690 (A0A6A5EJM0)
  citrate = D-threo-isocitrate [RHEA:10336]

Sub-pathway: succinate from succinyl-CoA (ligase route)
Step 1 of 1: succinate--CoA ligase (ADP-forming) (EC 6.2.1.5). Genes: PFLUV_G00150410 (A0A6A5F2S8)
  succinate + ATP + CoA = succinyl-CoA + ADP + phosphate [RHEA:17661]
Step 1 of 1: succinate--CoA ligase (ADP-forming) (EC 6.2.1.5); succinate--CoA ligase (GDP-forming) (EC 6.2.1.4). Genes: SUCLG1 (PFLUV_G00009600, A0A6A5F1A9)
  succinate + ATP + CoA = succinyl-CoA + ADP + phosphate [RHEA:17661]
  GTP + succinate + CoA = succinyl-CoA + GDP + phosphate [RHEA:22120]
Step 1 of 1: succinate--CoA ligase (GDP-forming) (EC 6.2.1.4). Genes: SUCLG2 (PFLUV_G00040720, A0A6A5FNQ2)
  GTP + succinate + CoA = succinyl-CoA + GDP + phosphate [RHEA:22120]

Sub-pathway: fumarate from succinate (eukaryal route)
Step 1 of 1: succinate dehydrogenase (EC 1.3.5.1). Genes: PFLUV_G00044400 (A0A6A5ER00)
  a quinone + succinate = fumarate + a quinol [RHEA:40523]
  (R)-malate + a quinone = enol-oxaloacetate + a quinol [RHEA:79827]
  (S)-malate + a quinone = enol-oxaloacetate + a quinol [RHEA:79831]
Step 1 of 1: succinate dehydrogenase (EC 1.3.5.1). Genes: PFLUV_G00061790 (A0A6A5FFW5)
  a quinone + succinate = fumarate + a quinol [RHEA:40523]
  (S)-malate + a quinone = enol-oxaloacetate + a quinol [RHEA:79831]
  (R)-malate + a quinone = enol-oxaloacetate + a quinol [RHEA:79827]
Step 1 of 1: succinate dehydrogenase (EC 1.3.5.1). Genes: PFLUV_G00081370 (A0A6A5FDB8)
  a quinone + succinate = fumarate + a quinol [RHEA:40523]
  (S)-malate + a quinone = enol-oxaloacetate + a quinol [RHEA:79831]
  (R)-malate + a quinone = enol-oxaloacetate + a quinol [RHEA:79827]
  a ubiquinone + succinate = a ubiquinol + fumarate [RHEA:13713]

Sub-pathway: (S)-malate from fumarate
Step 1 of 1: fumarate hydratase (EC 4.2.1.2). Genes: PFLUV_G00110990 (A0A6A5EUP1)
  (S)-malate = fumarate + H2O [RHEA:12460]
